(R)-pantothenate biosynthesis in Ignatzschineria ureiclastica

Class: Cofactor biosynthesis. Proteins placed by automatic annotation (unreviewed entries).

Sub-pathway: (R)-pantoate from 3-methyl-2-oxobutanoate
Step 1 of 2: 3-methyl-2-oxobutanoate hydroxymethyltransferase (EC 2.1.2.11). Genes: panB (DC083_06400, A0A2U2ADK7)
  (6R)-5,10-methylene-5,6,7,8-tetrahydrofolate + 3-methyl-2-oxobutanoate + H2O = 2-dehydropantoate + (6S)-5,6,7,8-tetrahydrofolate [RHEA:11824]

Sub-pathway: (R)-pantothenate from (R)-pantoate and beta-alanine
Step 1 of 1: pantoate--beta-alanine ligase (AMP-forming) (EC 6.3.2.1). Genes: panC (DC083_06405, A0A2U2ADL3)
  (R)-pantoate + beta-alanine + ATP = (R)-pantothenate + AMP + diphosphate + H(+) [RHEA:10912]
